Organism: Hucho hucho. Proteins placed by automatic annotation (unreviewed entries).

Sub-pathway: AMP from adenine
Step 1 of 1: adenine phosphoribosyltransferase (EC 2.4.2.7). Genes: ENSHHUG00000019462.1 (A0A4W5LY01), ENSHHUG00000027951.1 (A0A4W5N4I7)
  AMP + diphosphate = 5-phospho-alpha-D-ribose 1-diphosphate + adenine [RHEA:16609]

Sub-pathway: AMP from adenosine
Step 1 of 1: adenosine kinase (EC 2.7.1.20). Genes: ENSHHUG00000013732.1 (A0A4W5L890), ENSHHUG00000017163.1 (A0A4W5LPM2), ENSHHUG00000018554.1 (A0A4W5LS52), ENSHHUG00000040286.1 (A0A4W5PU54)
  adenosine + ATP = AMP + ADP + H(+) [RHEA:20824]

Pathway: AMP biosynthesis via salvage pathway (purine metabolism) in Hucho hucho.
